# Ribosome biogenesis in eukaryotes - Stygiolobus azoricus
KEGG pathway sazo03008
Organism: Stygiolobus azoricus (Prokaryotes > Archaea > Thermoproteota > Stygiolobus)
Genes are placed on KEGG's reference pathway by orthology. The organism may not use every step.
Class: Genetic Information Processing > Translation

Genes
D1868_02165: Brix domain-containing protein [K14561]
D1868_04385: C/D box methylation guide ribonucleoprotein complex aNOP56 subunit [K14564]
D1868_00200: RNA-protein complex protein Nop10 [K11130]
D1868_09305: 16S rRNA methyltransferase [K14568; EC 2.1.1.260]
D1868_02265: hypothetical protein [K03538; EC 3.1.26.5]
D1868_02130: ribonuclease P [K03537; EC 3.1.26.5]
D1868_02125: RNase P p30-like protein [K03539; EC 3.1.26.5]
D1868_05415: GTP-binding protein [K06943]
D1868_10270: NMD protein affecting ribosome stability and mRNA decay [K07562]
D1868_02980: translation initiation factor IF-6 [K03264]
D1868_02140: ribosome assembly factor SBDS [K14574]
D1868_02810: AAA family ATPase [K18532; EC 2.7.4.3]
D1868_10300: serine protein kinase RIO [K07178; EC 2.7.11.1]
D1868_00940: serine/threonine protein kinase [K07179; EC 2.7.11.1]
